Vitamins and Cofactor Biosynthesis in Pseudooceanicola marinus CECT 7751
Subsystem of EMBL GEMs Pseudooceanicola marinus CECT 7751, a genome-scale metabolic model of Pseudooceanicola marinus CECT 7751. It holds 6 reactions and 4 genes.
The model file names no subsystems; reactions are grouped by the subsystem or pathway that their identifiers have in BiGG, VMH, KEGG or MetaCyc, so a group may be only a fragment of its pathway.

1. Acyl Carrier Protein Synthase, EC 3.6.1.-
   Coenzyme A + H2O → 2 H+ + Pantetheine 4'-phosphate + Adenosine 3',5'-bisphosphate  (cytosol)
   Genes: WP_085889563.1

2. Oxygen Independent coproporphyrinogen-III oxidase
   2 S-Adenosyl-L-methionine + Coproporphyrinogen III + 2 Nicotinamide adenine dinucleotide phosphate - reduced + 2 Ferredoxin (oxidized form 4:2) → 2 CO2 + 2 5'-Deoxyadenosine + 2 H+ + 2 L-Methionine + 2 Nicotinamide adenine dinucleotide phosphate + Protoporphyrinogen IX + 2 Ferredoxin (reduced form 4:2)  (cytosol)
   Genes: WP_085889547.1

3. Hydroxymethylpyrimidine kinase (CTP)
   4-Amino-5-hydroxymethyl-2-methylpyrimidine + CTP → 4-Amino-2-methyl-5-phosphomethylpyrimidine + CDP + H+  (cytosol)
   Genes: WP_085889962.1

4. Hydroxymethylpyrimidine kinase (UTP)
   4-Amino-5-hydroxymethyl-2-methylpyrimidine + UTP → 4-Amino-2-methyl-5-phosphomethylpyrimidine + H+ + UDP  (cytosol)
   Genes: WP_085889962.1

5. Hydroxymethylpyrimidine kinase (GTP)
   4-Amino-5-hydroxymethyl-2-methylpyrimidine + GTP → 4-Amino-2-methyl-5-phosphomethylpyrimidine + GDP + H+  (cytosol)
   Genes: WP_085889962.1

6. Phosphopantothenate-cysteine ligase, EC 6.3.2.5
   D-4'-Phosphopantothenate + CTP + L-Cysteine → N-((R)-4-Phosphopantothenoyl)-L-cysteine + CDP + H+ + Phosphate  (cytosol)
   Genes: WP_085887574.1